Organism: Vagococcus hydrophili. Proteins placed by automatic annotation (unreviewed entries).

Member: tRNA uracil 4-sulfurtransferase (EC 2.8.1.4). Genes: thiI (G7082_02440, A0A6G8AQX1)
  [ThiI sulfur-carrier protein]-S-sulfanyl-L-cysteine + a uridine in tRNA + 2 reduced [2Fe-2S]-[ferredoxin] + ATP + H(+) = [ThiI sulfur-carrier protein]-L-cysteine + a 4-thiouridine in tRNA + 2 oxidized [2Fe-2S]-[ferredoxin] + AMP + diphosphate [RHEA:24176]
  [ThiS sulfur-carrier protein]-C-terminal Gly-Gly-AMP + S-sulfanyl-L-cysteinyl-[cysteine desulfurase] + AH2 = [ThiS sulfur-carrier protein]-C-terminal-Gly-aminoethanethioate + L-cysteinyl-[cysteine desulfurase] + A + AMP + 2 H(+) [RHEA:43340]

Pathway: thiamine diphosphate biosynthesis (cofactor biosynthesis) in Vagococcus hydrophili.
